# Tryptophan metabolism - Pseudoxanthomonas suwonensis 11-1
KEGG pathway psu00380
Organism: Pseudoxanthomonas suwonensis 11-1 (Prokaryotes > Bacteria > other Gammaproteobacteria > Pseudoxanthomonas)
The steps and any description are KEGG's general ones. This genome's genes are matched to them by orthology.
Class: Metabolism > Amino acid metabolism

[Tryptophan metabolism, tryptophan => kynurenine => 2-aminomuconate (module M00038, partly present)]
Step 1: L-Tryptophan => L-Formylkynurenine. L-Tryptophan + Oxygen <=> L-Formylkynurenine (R00678, EC 1.13.11.11). Catalysed by tryptophan 2,3-dioxygenase: Psesu_2520.
Step 2: L-Formylkynurenine => L-Kynurenine. Reaction R01959. No gene is listed for this step.
Step 3: L-Kynurenine => 3-Hydroxy-L-kynurenine. L-Kynurenine + Oxygen + NADPH + H+ <=> 3-Hydroxy-L-kynurenine + NADP+ + H2O (R01960, EC 1.14.13.9). Catalysed by kynurenine 3-monooxygenase: Psesu_1687.
Step 4: 3-Hydroxy-L-kynurenine => 3-Hydroxyanthranilate. 3-Hydroxy-L-kynurenine + H2O <=> 3-Hydroxyanthranilate + L-Alanine (R02668, EC 3.7.1.3). Catalysed by kynureninase: Psesu_1686.
Step 5: 3-Hydroxyanthranilate => 2-Amino-3-carboxymuconate semialdehyde. 3-Hydroxyanthranilate + Oxygen <=> 2-Amino-3-carboxymuconate semialdehyde (R02665, EC 1.13.11.6). Catalysed by 3-hydroxyanthranilate 3,4-dioxygenase: Psesu_1685.
Step 6: 2-Amino-3-carboxymuconate semialdehyde => 2-Aminomuconate semialdehyde. Reaction R04323. No gene is listed for this step.
Step 7: 2-Aminomuconate semialdehyde => 2-Aminomuconate. Reaction R03889. No gene is listed for this step.

[Further reactions]
3-Hydroxyanthranilate => Cinnavalininate. 2 3-Hydroxyanthranilate + 4 Oxygen <=> Cinnavalininate + 2 Superoxide + 2 Hydrogen peroxide + 2 H+ (R02670, EC 1.11.1.21). Catalysed by catalase-peroxidase: Psesu_1006.
L-Formylkynurenine => Formylanthranilate. L-Formylkynurenine + H2O <=> Formylanthranilate + L-Alanine (R03936, EC 3.7.1.3). Catalysed by kynureninase: Psesu_1686.
L-Kynurenine => Anthranilate. L-Kynurenine + H2O <=> Anthranilate + L-Alanine (R00987, EC 3.7.1.3). Catalysed by kynureninase: Psesu_1686.
2-Oxoadipate => Glutaryl-CoA. 2-Oxoadipate + CoA + NAD+ <=> Glutaryl-CoA + CO2 + NADH + H+ (R01933, EC 1.2.1.-). Catalysed by dihydrolipoyl dehydrogenase: Psesu_0311, Psesu_1786; 2-oxoglutarate dehydrogenase E2 component (dihydrolipoamide succinyltransferase): Psesu_1785.
Glutaryl-CoA => Crotonoyl-CoA. Glutaryl-CoA + Electron-transferring flavoprotein <=> Crotonoyl-CoA + Reduced electron-transferring flavoprotein + CO2 (R02488, EC 1.3.8.6). Catalysed by glutaryl-CoA dehydrogenase: Psesu_1745.
Crotonoyl-CoA => (S)-3-Hydroxybutanoyl-CoA. (S)-3-Hydroxybutanoyl-CoA <=> Crotonoyl-CoA + H2O (R03026, EC 4.2.1.17). Catalysed by 3-hydroxyacyl-CoA dehydrogenase / enoyl-CoA hydratase / 3-hydroxybutyryl-CoA epimerase: Psesu_1994.
(S)-3-Hydroxybutanoyl-CoA => Acetoacetyl-CoA. (S)-3-Hydroxybutanoyl-CoA + NAD+ <=> Acetoacetyl-CoA + NADH + H+ (R01975, EC 1.1.1.35). Catalysed by 3-hydroxyacyl-CoA dehydrogenase / enoyl-CoA hydratase / 3-hydroxybutyryl-CoA epimerase: Psesu_1994.
Acetoacetyl-CoA => Acetyl-CoA. 2 Acetyl-CoA <=> CoA + Acetoacetyl-CoA (R00238, EC 2.3.1.9). Catalysed by acetyl-CoA C-acetyltransferase: Psesu_0097, Psesu_1637.
